Organism: Candidatus Sungbacteria bacterium, genome GCA_016432465.1 (Other_Bacteria); 1 of 5 orthologous groups of one pathway present.

- Hpt1, Hypoxanthine phosphoribosyltransferase (COG2236; EC  2.4.2.8;EC 2.4.2.22): HYW89_01515 (QQG45585.1, 119 aa)
  IMP + diphosphate = hypoxanthine + 5-phospho-alpha-D-ribose 1-diphosphate; XMP + diphosphate = xanthine + 5-phospho-alpha-D-ribose 1-diphosphate
Not found in this genome: DeoD (COG0813), XapA (COG0005), Apt (COG0503), HptA (COG0634)

Pathway or system: Purine salvage.
